Phospholipid biosynthesis in Candidatus Hoaglandella endobia

Genome GCF_900044015.1 (Gammaproteobacteria); 8 of 8 orthologous groups present.

- PlsB, Glycerol-3-phosphate O-acyltransferase (COG2937; EC 2.3.1.15): A4A70_RS02710 (WP_067568200.1, 821 aa)
- PlsC, 1-acyl-sn-glycerol-3-phosphate acyltransferase (COG0204; EC 2.3.1.51): A4A70_RS00790 (WP_067567599.1, 244 aa)
- CdsA, CDP-diglyceride synthetase (COG0575; EC 2.7.7.41): A4A70_RS01695 (WP_067567869.1, 290 aa)
- Cls, Phosphatidylserine/phosphatidylglycerophosphate/cardiolipin synthase (COG1502; EC 2.7.8.8): A4A70_RS00210 (WP_067567318.1, 486 aa), A4A70_RS00600 (WP_067567505.1, 452 aa)
- Psd, Phosphatidylserine decarboxylase (COG0688; EC 4.1.1.65): A4A70_RS02725 (WP_067568206.1, 292 aa)
- PgsA, Phosphatidylglycerophosphate synthase (COG0558; EC 2.7.8.5): A4A70_RS00930 (WP_067567654.1, 183 aa)
- PgpA, Phosphatidylglycerophosphatase A (COG1267; EC 3.1.3.27): A4A70_RS00645 (WP_067567525.1, 160 aa)
- PgpB, Membrane-associated phospholipid phosphatase (COG0671; EC 3.1.3.27): A4A70_RS00165 (WP_067567294.1, 249 aa)
